A KEGG organism pathway
Organism: Staphylothermus marinus (Prokaryotes > Archaea > Thermoproteota > Staphylothermus)
Genes are placed on KEGG's reference pathway by orthology. The organism may not use every step.

Reactions:
Acetoacetyl-CoA => Acetyl-CoA. 2 Acetyl-CoA <=> CoA + Acetoacetyl-CoA (R00238, EC 2.3.1.9). Catalysed by acetyl-CoA C-acetyltransferase: Smar_1425.
Glutaconyl-1-CoA => Crotonoyl-CoA. Glutaconyl-1-CoA <=> Crotonoyl-CoA + CO2 (R03028, EC 1.3.8.6, 7.2.4.5). Catalysed by carboxybiotin decarboxylase: Smar_1504; glutaconyl-CoA/methylmalonyl-CoA decarboxylase subunit delta: Smar_1503.

This pathway is Benzoate degradation - Staphylothermus marinus.
KEGG pathway smr00362
Class: Metabolism > Xenobiotics biodegradation and metabolism
